Organism: Acer truncatum
Source: MapMan bin assignment (PLAZA 5.0)

Factor (1):
Atru.chr5.2727

Factor (1):
Atru.chr2.1068

MapMan bin: Chromatin organisation > nucleosome remodeling > other chromatin remodeling activities > Rad54-like group
Identifier: 12.4.8.1
Parent bin: Chromatin organisation > nucleosome remodeling > other chromatin remodeling activities
Child terms with annotated genes: Chromatin organisation > nucleosome remodeling > other chromatin remodeling activities > Rad54-like group > chromatin remodeling factor (RAD54) (1); Chromatin organisation > nucleosome remodeling > other chromatin remodeling activities > Rad54-like group > chromatin remodeling factor (ATRX) (1)
